AGORA2 Porphyromonas gingivalis TDC60: Drug metabolism
Organism: Porphyromonas gingivalis TDC60
9 reactions and 4 genes.
Reactions are grouped by the subsystem they have in other AGORA2 strains.

1. Alkaline Phosphatase (Fostamatinib) (ALKP_R788)
   O2 + R788 (Fostamatinib) → Carbon dioxide + proton + hydrogenphosphate + R406  (cytoplasm)
   Genes: 1030843.3.785.peg

2. Chloramphenicol Microbiota nitroreduction (CAP_NR)
   Chloramphenicol + proton + Nicotinamide adenine dinucleotide phosphate - reduced ⇌ Water + Nicotinamide adenine dinucleotide phosphate + Nitrosochloramphenicol  (cytoplasm)
   Genes: 1030843.3.1381.peg

3. Clonazepam Microbiota nitroreduction (CZP_NR)
   Clonazepam + 3 proton + 3 Nicotinamide adenine dinucleotide phosphate - reduced ⇌ 7-Aminoclonazepam + 2 Water + 3 Nicotinamide adenine dinucleotide phosphate  (cytoplasm)
   Genes: 1030843.3.1381.peg

4. Cytidine Deaminase (Gemcitabine) (DFDCYTDD)
   Gemcitabine + Water + proton → 2,2-Difluorodeoxyuridine + Ammonium  (cytoplasm)
   Genes: 1030843.3.25.peg

5. B-Galactosidase (Lactulose), Extracellular, periplasmatic (GALASE_LACTLepp)
   Water + Lactulose → D-Fructose + D-Galactose  (periplasm)

6. Nitrazepam Microbiota nitroreduction (NZP_NR)
   3 proton + 3 Nicotinamide adenine dinucleotide phosphate - reduced + Nitrazepam, Benzalin, Neozepam ⇌ 7-Amino Nitrozepam + 2 Water + 3 Nicotinamide adenine dinucleotide phosphate  (cytoplasm)
   Genes: 1030843.3.1381.peg

7. Pyrimidine-Nucleoside Phosphorylase (Brivudine) (PYNP_BRV)
   2 Brivudine + O2 + 2 hydrogenphosphate → 2 (E)-5-(2-Bromovinyl)Uracil + 2 alpha-D-Ribose 1-phosphate  (cytoplasm)
   Genes: 1030843.3.2018_17.peg

8. Pyrimidine-Nucleoside Phosphorylase (Sorivudine) (PYNP_SRV)
   hydrogenphosphate + Sorivudine → (E)-5-(2-Bromovinyl)Uracil + alpha-D-Ribose 1-phosphate  (cytoplasm)
   Genes: 1030843.3.2018_17.peg

9. NAD(P) transhydrogenase, periplasmatic (THD2pp), EC 1.6.1.1
   2 proton [periplasm] + Nicotinamide adenine dinucleotide - reduced [cytoplasm] + Nicotinamide adenine dinucleotide phosphate [cytoplasm] → 2 proton [cytoplasm] + Nicotinamide adenine dinucleotide [cytoplasm] + Nicotinamide adenine dinucleotide phosphate - reduced [cytoplasm]

Genes: 1030843.3.785.peg, 1030843.3.1381.peg, 1030843.3.25.peg, 1030843.3.2018_17.peg